Organism: Climacteris rufus. Proteins placed by automatic annotation (unreviewed entries).

Sub-pathway: L-serine from 3-phospho-D-glycerate
Step 1 of 3: phosphoglycerate dehydrogenase (EC 1.1.1.95). Genes: Phgdh (CLIRUF_R01710, A0A7K6QRN9)
  (2R)-3-phosphoglycerate + NAD(+) = 3-phosphooxypyruvate + NADH + H(+) [RHEA:12641]
Step 2 of 3: phosphoserine transaminase (EC 2.6.1.52). Genes: Psat1 (CLIRUF_R08637, A0A7K6QAR1)
  O-phospho-L-serine + 2-oxoglutarate = 3-phosphooxypyruvate + L-glutamate [RHEA:14329]
Step 3 of 3: phosphoserine phosphatase (EC 3.1.3.3). Genes: Psph (CLIRUF_R12276, A0A7K6R462)
  O-phospho-L-serine + H2O = L-serine + phosphate [RHEA:21208]
  O-phospho-D-serine + H2O = D-serine + phosphate [RHEA:24873]

Pathway: L-serine biosynthesis (amino-acid biosynthesis) in Climacteris rufus.
